Organism: Punica granatum
Source: MapMan bin assignment (PLAZA 5.0)

Genes assigned to this bin (1):
- PGR004G2388

MapMan bin: Secondary metabolism > phenolics > flavonoid biosynthesis > anthocyanidins > anthocyanidin reductase
Identifier: 9.2.2.10.3
Parent bin: Secondary metabolism > phenolics > flavonoid biosynthesis > anthocyanidins
